1,4-dihydroxy-2-naphthoate biosynthesis in Frankia canadensis

Class: Quinol/quinone metabolism. Proteins placed by automatic annotation (unreviewed entries).

Sub-pathway: 1,4-dihydroxy-2-naphthoate from chorismate
Step 6 of 7: 1,4-dihydroxy-2-naphthoyl-CoA synthase (EC 4.1.3.36). Genes: menB (FRACA_20102, A0A2I2KPZ9)
  2-succinylbenzoyl-CoA + H(+) = 1,4-dihydroxy-2-naphthoyl-CoA + H2O [RHEA:26562]
